Mycolic acid biosynthesis in Gordonia asplenii

Class: Lipid metabolism. Proteins placed by automatic annotation (unreviewed entries).

Member: enoyl-[acyl-carrier-protein] reductase (NADH) (EC 1.3.1.9). Genes: fabI (HH308_03975, A0A848KPW0)
  a 2,3-saturated acyl-[ACP] + NAD(+) = a (2E)-enoyl-[ACP] + NADH + H(+) [RHEA:10240]
  a 2,3-saturated acyl-CoA + NAD(+) = a (2E)-enoyl-CoA + NADH + H(+) [RHEA:18177]
Other members. Genes: HH308_00970 (A0A848KM91), HH308_08365 (A0A848KSU6), HH308_15695 (A0A848L0Q6)
